A KEGG organism pathway
Organism: Pedobacter ginsengisoli (Prokaryotes > Bacteria > Bacteroidota > Pedobacter)
Derived from the reference map by orthology, which does not show that the pathway is active here.
Only part of this genome's gene assignments is listed here.

[Reactions]
* L-Tyrosine => L-Tyrosyl-tRNA(Tyr). ATP + L-Tyrosine + tRNA(Tyr) <=> AMP + Diphosphate + L-Tyrosyl-tRNA(Tyr) (R02918, EC 6.1.1.1). Catalysed by tyrosyl-tRNA synthetase: CPT03_12990.
* L-Alanine => L-Alanyl-tRNA. ATP + L-Alanine + tRNA(Ala) <=> AMP + Diphosphate + L-Alanyl-tRNA (R03038, EC 6.1.1.7). Catalysed by alanyl-tRNA synthetase: CPT03_05190.
* L-Arginine => L-Arginyl-tRNA(Arg). ATP + L-Arginine + tRNA(Arg) <=> AMP + Diphosphate + L-Arginyl-tRNA(Arg) (R03646, EC 6.1.1.19). Catalysed by arginyl-tRNA synthetase: CPT03_06925.
* L-Asparagine => L-Asparaginyl-tRNA(Asn). ATP + L-Asparagine + tRNA(Asn) <=> AMP + Diphosphate + L-Asparaginyl-tRNA(Asn) (R03648, EC 6.1.1.22). Catalysed by asparaginyl-tRNA synthetase: CPT03_11135.
* L-Asparaginyl-tRNA(Asn) => L-Aspartyl-tRNA(Asn). L-Asparaginyl-tRNA(Asn) + L-Glutamate + Orthophosphate + ADP <=> L-Aspartyl-tRNA(Asn) + L-Glutamine + ATP + H2O (R04212, EC 6.3.5.6). Catalysed by aspartyl-tRNA(Asn)/glutamyl-tRNA(Gln) amidotransferase subunit A: CPT03_16305; aspartyl-tRNA(Asn)/glutamyl-tRNA(Gln) amidotransferase subunit B: CPT03_05230; aspartyl-tRNA(Asn)/glutamyl-tRNA(Gln) amidotransferase subunit C: CPT03_04975.
* L-Cysteine => L-Cysteinyl-tRNA(Cys). ATP + L-Cysteine + tRNA(Cys) <=> AMP + Diphosphate + L-Cysteinyl-tRNA(Cys) (R03650, EC 6.1.1.16). Catalysed by cysteinyl-tRNA synthetase: CPT03_20910.
* L-Glutamine => Glutaminyl-tRNA. ATP + L-Glutamine + tRNA(Gln) <=> AMP + Diphosphate + Glutaminyl-tRNA (R03652, EC 6.1.1.18). Catalysed by glutaminyl-tRNA synthetase: CPT03_18315.
* Glutaminyl-tRNA => L-Glutamyl-tRNA(Gln). Glutaminyl-tRNA + L-Glutamate + Orthophosphate + ADP <=> L-Glutamyl-tRNA(Gln) + L-Glutamine + ATP + H2O (R03905, EC 6.3.5.7). Catalysed by aspartyl-tRNA(Asn)/glutamyl-tRNA(Gln) amidotransferase subunit A: CPT03_16305; aspartyl-tRNA(Asn)/glutamyl-tRNA(Gln) amidotransferase subunit B: CPT03_05230; aspartyl-tRNA(Asn)/glutamyl-tRNA(Gln) amidotransferase subunit C: CPT03_04975.
* Glycine => Glycyl-tRNA(Gly). ATP + Glycine + tRNA(Gly) <=> AMP + Diphosphate + Glycyl-tRNA(Gly) (R03654, EC 6.1.1.14). Catalysed by glycyl-tRNA synthetase: CPT03_12660.
* L-Histidine => L-Histidyl-tRNA(His). ATP + L-Histidine + tRNA(His) <=> AMP + Diphosphate + L-Histidyl-tRNA(His) (R03655, EC 6.1.1.21). Catalysed by histidyl-tRNA synthetase: CPT03_19660.
* L-Isoleucine => L-Isoleucyl-tRNA(Ile). ATP + L-Isoleucine + tRNA(Ile) <=> AMP + Diphosphate + L-Isoleucyl-tRNA(Ile) (R03656, EC 6.1.1.5). Catalysed by isoleucyl-tRNA synthetase: CPT03_20610.
* L-Leucine => L-Leucyl-tRNA. ATP + L-Leucine + tRNA(Leu) <=> AMP + Diphosphate + L-Leucyl-tRNA (R03657, EC 6.1.1.4). Catalysed by leucyl-tRNA synthetase: CPT03_14840.
* L-Methionine => L-Methionyl-tRNA. ATP + L-Methionine + tRNA(Met) <=> AMP + Diphosphate + L-Methionyl-tRNA (R03659, EC 6.1.1.10). Catalysed by methionyl-tRNA synthetase: CPT03_19010.
* L-Methionyl-tRNA + 10-Formyltetrahydrofolate <=> Tetrahydrofolate + N-Formylmethionyl-tRNA (R03940, EC 2.1.2.9). Catalysed by methionyl-tRNA formyltransferase: CPT03_00570.
* L-Phenylalanine => L-Phenylalanyl-tRNA(Phe). ATP + L-Phenylalanine + tRNA(Phe) <=> AMP + Diphosphate + L-Phenylalanyl-tRNA(Phe) (R03660, EC 6.1.1.20). Catalysed by phenylalanyl-tRNA synthetase alpha chain: CPT03_15185; phenylalanyl-tRNA synthetase beta chain: CPT03_22050.
* L-Proline => L-Prolyl-tRNA(Pro). ATP + L-Proline + tRNA(Pro) <=> AMP + Diphosphate + L-Prolyl-tRNA(Pro) (R03661, EC 6.1.1.15). Catalysed by prolyl-tRNA synthetase: CPT03_03095.
* L-Serine => L-Seryl-tRNA(Ser). ATP + L-Serine + tRNA(Ser) <=> AMP + Diphosphate + L-Seryl-tRNA(Ser) (R03662, EC 6.1.1.11). Catalysed by seryl-tRNA synthetase: CPT03_20585.
* L-Threonine => L-Threonyl-tRNA(Thr). ATP + L-Threonine + tRNA(Thr) <=> AMP + Diphosphate + L-Threonyl-tRNA(Thr) (R03663, EC 6.1.1.3). Catalysed by threonyl-tRNA synthetase: CPT03_09355.
* L-Tryptophan => L-Tryptophanyl-tRNA(Trp). ATP + L-Tryptophan + tRNA(Trp) <=> AMP + Diphosphate + L-Tryptophanyl-tRNA(Trp) (R03664, EC 6.1.1.2). Catalysed by tryptophanyl-tRNA synthetase: trpS (CPT03_04965).
* L-Valine => L-Valyl-tRNA(Val). ATP + L-Valine + tRNA(Val) <=> AMP + Diphosphate + L-Valyl-tRNA(Val) (R03665, EC 6.1.1.9). Catalysed by valyl-tRNA synthetase: CPT03_00740.
* L-Aspartate => L-Aspartyl-tRNA(Asp). tRNA(Asp) + L-Aspartate + ATP <=> L-Aspartyl-tRNA(Asp) + Diphosphate + AMP (R05577, EC 6.1.1.12). Catalysed by aspartyl-tRNA synthetase: CPT03_18265.
* L-Glutamate => L-Glutamyl-tRNA(Glu). tRNA(Glu) + L-Glutamate + ATP <=> L-Glutamyl-tRNA(Glu) + Diphosphate + AMP (R05578, EC 6.1.1.17). Catalysed by glutamyl-tRNA synthetase: CPT03_18365.
* L-Serine => L-Seryl-tRNA(Sec). ATP + L-Serine + tRNA(Sec) <=> AMP + Diphosphate + L-Seryl-tRNA(Sec) (R08218, EC 6.1.1.11). Catalysed by seryl-tRNA synthetase: CPT03_20585.

[Other genes on the map]
* CPT03_15730: tRNA-Asn [K14220]
* CPT03_21135: tRNA-Gln [K14223]
* CPT03_10615: tRNA-His [K14226]

Name of this pathway: Aminoacyl-tRNA biosynthesis - Pedobacter ginsengisoli
KEGG pathway pgs00970
Class: Genetic Information Processing > Translation
